A KEGG organism pathway
Organism: Streptomyces xanthophaeus (Prokaryotes > Bacteria > Actinomycetota > Streptomyces)
Projected from a reference pathway through KEGG orthologs, so not all of it need apply to this organism.

## Reactions
alpha-Aminopropiononitrile => Alanine. alpha-Aminopropiononitrile + 2 H2O <=> Alanine + Ammonia (R03542, EC 3.5.5.1). Catalysed by nitrilase: nitA (KPP03845_106488).
gamma-Amino-gamma-cyanobutanoate => Glutamate. gamma-Amino-gamma-cyanobutanoate + 2 H2O <=> Glutamate + Ammonia (R01887, EC 3.5.5.1). Catalysed by nitrilase: nitA.
L-Asparagine => L-Aspartate. L-Asparagine + H2O <=> L-Aspartate + Ammonia (R00485, EC 3.5.1.1). Catalysed by L-asparaginase: ansA (KPP03845_105609).
3-Cyano-L-alanine => gamma-Glutamyl-beta-cyanoalanine. 3-Cyano-L-alanine + L-Glutamate <=> gamma-Glutamyl-beta-cyanoalanine + H2O (R03970, EC 2.3.2.2). Catalysed by gamma-glutamyltranspeptidase / glutathione hydrolase: ggt (KPP03845_105936).
3-Aminopropiononitrile => gamma-Glutamyl-beta-aminopropiononitrile. 3-Aminopropiononitrile + L-Glutamate <=> gamma-Glutamyl-beta-aminopropiononitrile + H2O (R03971, EC 2.3.2.2). Catalysed by gamma-glutamyltranspeptidase / glutathione hydrolase: ggt.
Dhurrin => (S)-4-Hydroxymandelonitrile. Dhurrin + H2O <=> (S)-4-Hydroxymandelonitrile + beta-D-Glucose (R10035, EC 3.2.1.21). Catalysed by beta-glucosidase: bglB_1 (KPP03845_101012), bglB_2 (KPP03845_101499), bglB_3 (KPP03845_102611), KPP03845_106482; beta-glucosidase: KPP03845_100103, bglA_1 (KPP03845_101005), KPP03845_102951.
Glycine <=> L-Serine. 5,10-Methylenetetrahydrofolate + Glycine + H2O <=> Tetrahydrofolate + L-Serine (R00945, EC 2.1.2.1). Catalysed by glycine hydroxymethyltransferase: glyA_1 (KPP03845_104623), glyA_2 (KPP03845_105101), glyA2 (KPP03845_105203).
Prunasin => Mandelonitrile. Prunasin + H2O <=> Mandelonitrile + D-Glucose (R02558, EC 3.2.1.21). Catalysed by beta-glucosidase: bglB_1, bglB_2, bglB_3, KPP03845_106482; beta-glucosidase: KPP03845_100103, bglA_1, KPP03845_102951.
Amygdalin => Prunasin. Prunasin + D-Glucose <=> Amygdalin + H2O (R02985, EC 3.2.1.21). Catalysed by beta-glucosidase: bglB_1, bglB_2, bglB_3, KPP03845_106482; beta-glucosidase: KPP03845_100103, bglA_1, KPP03845_102951.
Lotaustralin => (2R)-2-Hydroxy-2-methylbutanenitrile. Lotaustralin + H2O <=> (2R)-2-Hydroxy-2-methylbutanenitrile + beta-D-Glucose (R10039, EC 3.2.1.21). Catalysed by beta-glucosidase: bglB_1, bglB_2, bglB_3, KPP03845_106482; beta-glucosidase: KPP03845_100103, bglA_1, KPP03845_102951.
Linamarin => Acetone cyanohydrin. Linamarin + H2O <=> Acetone cyanohydrin + beta-D-Glucose (R10040, EC 3.2.1.21). Catalysed by beta-glucosidase: bglB_1, bglB_2, bglB_3, KPP03845_106482; beta-glucosidase: KPP03845_100103, bglA_1, KPP03845_102951.

The pathway described above: Cyanoamino acid metabolism - Streptomyces xanthophaeus
KEGG pathway sxt00460
Class: Metabolism > Metabolism of other amino acids
